EMBL GEMs Corynebacterium testudinoris DSM 44614: Nitrogen metabolism
Organism: Corynebacterium testudinoris DSM 44614
5 reactions and 4 genes.
The model file names no subsystems; reactions are grouped by the subsystem or pathway that their identifiers have in BiGG, VMH, KEGG or MetaCyc, so a group may be only a fragment of its pathway.

- CO2 + 5,10-Methylenetetrahydrofolate + NADH + Ammonium → Glycine + NAD+ + 5,6,7,8-Tetrahydrofolate in the cytosol. GLYCL 2 (EC 2.1.2.10), encoded by WP_047253467.1.
- CO2 + H2O ⇌ Carbonic acid in the cytosol. Carboxylic acid dissociation, encoded by WP_047253089.1 or WP_047253836.1.
- NADH + 2 Nitric oxide + 2 O2 → H+ + NAD+ + 2 Nitrate in the cytosol. Nitric oxide dioxygenase (EC 1.14.12.17), encoded by WP_047253845.1.
- NADPH + 2 Nitric oxide + 2 O2 → H+ + NADP+ + 2 Nitrate in the cytosol. Nitric oxide dioxygenase (EC 1.14.12.17), encoded by WP_047253845.1.
- 3 Ubiquinol-8 [cytosol] + 2 H+ [periplasm] + Nitrite [periplasm] → 3 Ubiquinone-8 [cytosol] + 2 H2O [periplasm] + Ammonium [periplasm]. Nitrite Reductase (Ubiquinole-8, periplasm), no gene assigned.

Genes: WP_047253467.1, WP_047253089.1, WP_047253836.1, WP_047253845.1